Organism: Methanocella arvoryzae MRE50. Proteins placed by automatic annotation (unreviewed entries).

Sub-pathway: 5,10-methenyl-5,6,7,8-tetrahydromethanopterin from CO(2)
Step 1 of 3: formylmethanofuran dehydrogenase (EC 1.2.7.12). Genes: fwdC-2 (RRC263, Q0W0U1), fwdC-1 (RCIX601, Q0W6I5)
  N-formylmethanofuran + 2 oxidized [2Fe-2S]-[ferredoxin] + H2O = methanofuran + 2 reduced [2Fe-2S]-[ferredoxin] + CO2 + H(+) [RHEA:19841]
Step 2 of 3: formylmethanofuran--tetrahydromethanopterin N-formyltransferase (EC 2.3.1.101). Genes: ftr (LRC202, Q0W8U1)
  N-formylmethanofuran + 5,6,7,8-tetrahydromethanopterin + H(+) = N(5)-formyl-5,6,7,8-tetrahydromethanopterin + methanofuran [RHEA:18061]
Step 3 of 3: methenyltetrahydromethanopterin cyclohydrolase (EC 3.5.4.27). Genes: mch-2 (RCIX2742, Q0W1G1)
  5,10-methenyl-5,6,7,8-tetrahydromethanopterin + H2O = N(5)-formyl-5,6,7,8-tetrahydromethanopterin + H(+) [RHEA:19053]

Sub-pathway: 5,10-methylene-5,6,7,8-tetrahydromethanopterin from 5,10-methenyl-5,6,7,8-tetrahydromethanopterin (coenzyme F420 route)
Step 1 of 1: methylenetetrahydromethanopterin dehydrogenase (EC 1.5.98.1). Genes: mtd (RCIX2230, Q0W2P5)
  5,10-methylenetetrahydromethanopterin + oxidized coenzyme F420-(gamma-L-Glu)(n) + 2 H(+) = 5,10-methenyl-5,6,7,8-tetrahydromethanopterin + reduced coenzyme F420-(gamma-L-Glu)(n) [RHEA:16721]

Sub-pathway: methyl-coenzyme M from 5,10-methylene-5,6,7,8-tetrahydromethanopterin
Step 1 of 2: 5,10-methylenetetrahydromethanopterin reductase (EC 1.5.98.2). Genes: mer (RCIX564, Q0W6M1)
  5-methyl-5,6,7,8-tetrahydromethanopterin + oxidized coenzyme F420-(gamma-L-Glu)(n) + H(+) = 5,10-methylenetetrahydromethanopterin + reduced coenzyme F420-(gamma-L-Glu)(n) [RHEA:21144]
Step 2 of 2: tetrahydromethanopterin S-methyltransferase (EC 7.2.1.4). Genes: mtrG (RCIX2070, Q0W332), mtrA-2 (RCIX2069, Q0W333), mtrA-1 (RCIX2068, Q0W334), mtrB (RCIX2067, Q0W335), mtrC (RCIX2066, Q0W336), mtrD (RCIX2065, Q0W337), mtrE (RCIX2064, Q0W338)
  5-methyl-5,6,7,8-tetrahydromethanopterin + coenzyme M + 2 Na(+)(in) = 5,6,7,8-tetrahydromethanopterin + methyl-coenzyme M + 2 Na(+)(out) [RHEA:53492]

Pathway: methanogenesis from CO(2) (one-carbon metabolism) in Methanocella arvoryzae MRE50.
